MapMan bin: RNA processing > pre-mRNA splicing > U2-type-intron-specific major spliceosome > U2 small nuclear ribonucleoprotein particle (snRNP) > U2AF pre-RNA splicing auxiliary factor heterodimer > large subunit U2AF2/U2AF65
Species: Ceratophyllum demersum
Database: MapMan bin assignment (PLAZA 5.0)
Identifier: 16.2.1.2.11.2
Parent bin: RNA processing > pre-mRNA splicing > U2-type-intron-specific major spliceosome > U2 small nuclear ribonucleoprotein particle (snRNP) > U2AF pre-RNA splicing auxiliary factor heterodimer

Genes assigned to this bin (4):
CDE01G0665, CDE02G4276, CDE04G0453, CDE06G2406
